Organism: endosymbiont of Ridgeia piscesae. Proteins placed by automatic annotation (unreviewed entries).

Sub-pathway: prephenate from chorismate
Step 1 of 1: chorismate mutase (EC 5.4.99.5); prephenate dehydratase (EC 4.2.1.51). Genes: Ga0074115_12818 (A0A0T5Z2D4)
  chorismate = prephenate [RHEA:13897]
  prephenate + H(+) = 3-phenylpyruvate + CO2 + H2O [RHEA:21648]

Pathway: prephenate biosynthesis (metabolic intermediate biosynthesis) in endosymbiont of Ridgeia piscesae.
